One subsystem of EMBL GEMs Derxia lacustris HL 12, a genome-scale metabolic model of Derxia lacustris HL 12: 4 reactions and 5 genes.
The model file names no subsystems; reactions are grouped by the subsystem or pathway that their identifiers have in BiGG, VMH, KEGG or MetaCyc, so a group may be only a fragment of its pathway.

1. Adenosine 5'-phosphosulfate reductase;, EC 1.8.4.10
   Adenosine 5'-phosphosulfate + Reduced thioredoxin -> AMP + 2 H+ + Sulfite + Oxidized thioredoxin  (cytosol)
   Genes: WP_085314652.1

2. Sulfite reductase (NADPH2), EC 1.8.1.2
   5 H+ + 3 Nicotinamide adenine dinucleotide phosphate - reduced + Sulfite -> 3 H2O + Hydrogen sulfide + 3 Nicotinamide adenine dinucleotide phosphate  (cytosol)
   Genes: WP_085315545.1 and WP_085316348.1

3. FMNH2 dependent monooxygenase
   Reduced FMN + O2 + Taurine -> Aminoacetaldehyde + FMN + H+ + H2O + Sulfite  (cytosol)
   Genes: WP_085315774.1

4. Aminoacetaldehyde oxidation
   Aminoacetaldehyde + H2O + Nicotinamide adenine dinucleotide -> Glycine + 2 H+ + Nicotinamide adenine dinucleotide - reduced  (cytosol)
   Genes: WP_085314328.1

Subsystem: Sulfur metabolism